TCA cycle in Marinilactibacillus 15R

Genome GCF_001895285.1 (Bacilli); 3 of 16 orthologous groups present.

- SdhA, Succinate dehydrogenase, flavoprotein subunit (COG1053; EC 1.3.5.1): BKP56_RS03880 (WP_072693792.1, 456 aa)
- FumC, Fumarase hydratase, class II (COG0114; EC 4.2.1.2): BKP56_RS01900 (WP_072693486.1, 455 aa)
- Mdh, Malate dehydrogenase (COG0039; EC 1.1.1.37): BKP56_RS00650 (WP_198033962.1, 325 aa), BKP56_RS03710 (WP_072693762.1, 325 aa)
Not found in this genome: GltA (COG0372), AcnA (COG1048), AcnB (COG1049), Icd (COG0538), IcdM (COG2838), LeuB (COG0473), SucA (COG0567), SucD (COG0074), SucC (COG0045), SdhB/FrdB (COG0479), TtdA (COG1951), FumA (COG1838), AllD (COG2055)
